Rxfp4
Organism: Mus musculus (translated from human by orthology)
Identifier: Q7TQP4
Protein name: Relaxin-3 receptor 2

Regulation collected from pathway and interaction resources:
- Insl5 (Insulin-like peptide INSL5) activates Rxfp4 [CellChatDB, CellPhoneDB, CellTalkDB, EMBRACE, Fantom5, Guide2Pharma, HINT, HPMR, KEGG, Ramilowski2015, Wang, connectomeDB2020, iTALK, scConnect; PMID 1546592515525630, 15465925, 15525639, 25761609, 27888281, 18582868, 18682868, 22257012, 24188028, 25043977, 26661035, 26824523, 29535183, 31780677, 36717591, 16, 27243554]
- Rln3 (Relaxin-3) activates Rxfp4 [CellChatDB, CellPhoneDB, CellTalkDB, Fantom5, Guide2Pharma, HINT, HPMR, HPRD, LMPID, Ramilowski2015, Wang, connectomeDB2020, iTALK, scConnect; PMID 14522967, 25761609, 27888281, 17606621, 18582868, 31780677, 24802387, 15367576, 15525639]
- Kng1 (Kininogen-1) acts on Rxfp4 [CellPhoneDB, CellTalkDB, Cellinker, Fantom5, HPRD, Ramilowski2015, connectomeDB2020, iTALK; PMID 14530218]
- Kng2 acts on Rxfp4 [CellPhoneDB, CellTalkDB, Cellinker, Fantom5, HPRD, Ramilowski2015, connectomeDB2020, iTALK; PMID 14530218]
- Signalling regulators without a cited paper, each acts on Rxfp4: Insl3, Rln1 [CellChatDB]